L-histidine degradation into L-glutamate in Algoriphagus aquimarinus

Class: Amino-acid degradation. Proteins placed by automatic annotation (unreviewed entries).

Sub-pathway: N-formimidoyl-L-glutamate from L-histidine
Step 1 of 3: histidine ammonia-lyase (EC 4.3.1.3). Genes: SAMN04489723_105202 (A0A1I0Z4X7)
  L-histidine = trans-urocanate + NH4(+) [RHEA:21232]
Step 2 of 3: urocanate hydratase (EC 4.2.1.49). Genes: SAMN04489723_105200 (A0A1I0Z2Y2)
  4-imidazolone-5-propanoate = trans-urocanate + H2O [RHEA:13101]

Sub-pathway: L-glutamate from N-formimidoyl-L-glutamate (hydrolase route)
Step 1 of 1: formimidoylglutamase (EC 3.5.3.8). Genes: hutG (SAMN04489723_105197, A0A1I0Z2R8)
  N-formimidoyl-L-glutamate + H2O = formamide + L-glutamate [RHEA:22492]
